Organism: Dioscorea dumetorum
Source: MapMan bin assignment (PLAZA 5.0)

Aldolase (2):
DDU407G0729, DDU648G0010

Dehydratase (2):
DDU134G0010 DDU565G0407

MapMan bin: Amino acid metabolism > degradation > threonine
Identifier: 4.2.5
Parent bin: Amino acid metabolism > degradation
Child terms with annotated genes: Amino acid metabolism > degradation > threonine > threonine aldolase (2); Amino acid metabolism > degradation > threonine > threonine dehydratase (2)
